MapMan bin: Protein modification > phosphorylation > CAMK kinase superfamily > SNF1-related SnRK1 kinase complex
Species: Cyanidioschyzon merolae
Database: MapMan bin assignment (Mercator4 X4, Ensembl Plants 39)
Identifier: 18.8.5.1
Parent bin: Protein modification > phosphorylation > CAMK kinase superfamily
Child terms with annotated genes: Protein modification > phosphorylation > CAMK kinase superfamily > SNF1-related SnRK1 kinase complex > alpha-type catalytic subunit (1)

Protein modification > phosphorylation > CAMK kinase superfamily > SNF1-related SnRK1 kinase complex > alpha-type catalytic subunit (1):
CYME_CMF139C
